Carbohydrates and related molecules in Mesonia mobilis DSM 19841
Subsystem of EMBL GEMs Mesonia mobilis DSM 19841, a genome-scale metabolic model of Mesonia mobilis DSM 19841. It holds 4 reactions and 2 genes.
The model file names no subsystems; reactions are grouped by the subsystem or pathway that their identifiers have in BiGG, VMH, KEGG or MetaCyc, so a group may be only a fragment of its pathway.

- L-Arabinose + H+ + NADPH ⇌ NADP+ + L Arabinitol in the cytosol. Arabinose reductase (EC 1.1.1.2, 1.1.1.21), encoded by IE046_RS05435 [WP_027883777_1].
- H2O + Formamide → Formate + Ammonium in the cytosol. FORAMD (EC 3.5.1.49), no gene assigned.
- 2-Methylcitrate ⇌ Methylisocitrate in the cytosol. Methyl cis aconitase, no gene assigned.
- Beta D glucose 6 phosphate ⇌ Beta D Glucose 1 phosphate in the cytosol. B phosphoglucomutase (EC 5.4.2.6), encoded by pgmB [WP_036243352_1].